Pathway: Valine, leucine and isoleucine degradation - Anaerostipes caccae
KEGG pathway acac00280
Organism: Anaerostipes caccae (Prokaryotes > Bacteria > Clostridia > Anaerostipes)
Derived from the reference map by orthology, which does not show that the pathway is active here.
Class: Metabolism > Amino acid metabolism

[Reactions]
- L-Leucine <=> 4-Methyl-2-oxopentanoate. L-Leucine + 2-Oxoglutarate <=> 4-Methyl-2-oxopentanoate + L-Glutamate (R01090, EC 2.6.1.42). Catalysed by branched-chain amino acid aminotransferase: EYQ97_04585.
- Enzyme N6-(dihydrolipoyl)lysine => Enzyme N6-(lipoyl)lysine. Enzyme N6-(dihydrolipoyl)lysine + NAD+ <=> Enzyme N6-(lipoyl)lysine + NADH + H+ (R07618, EC 1.8.1.4). Catalysed by dihydrolipoyl dehydrogenase: lpdA (EYQ97_08575).
- (S)-2-Methylbutanoyl-CoA => 2-Methylbut-2-enoyl-CoA. (S)-2-Methylbutanoyl-CoA + Acceptor <=> 2-Methylbut-2-enoyl-CoA + Reduced acceptor (R03172, EC 1.3.8.1). Catalysed by butyryl-CoA dehydrogenase: EYQ97_00770, EYQ97_06795, EYQ97_07925, EYQ97_11665, EYQ97_11995.
- Acetyl-CoA <=> Acetoacetyl-CoA. 2 Acetyl-CoA <=> CoA + Acetoacetyl-CoA (R00238, EC 2.3.1.9). Catalysed by acetyl-CoA C-acetyltransferase: EYQ97_06780.
- 2-Methylpropanoyl-CoA => 2-Methylprop-2-enoyl-CoA. 2-Methylpropanoyl-CoA + Acceptor <=> 2-Methylprop-2-enoyl-CoA + Reduced acceptor (R02661, EC 1.3.8.1). Catalysed by butyryl-CoA dehydrogenase: EYQ97_00770, EYQ97_06795, EYQ97_07925, EYQ97_11665, EYQ97_11995.
- (S)-Methylmalonate semialdehyde => Methylmalonate. (S)-Methylmalonate semialdehyde + NAD+ + H2O <=> Methylmalonate + NADH + H+ (R03869, EC 1.2.1.3). Catalysed by aldehyde dehydrogenase (NAD+): EYQ97_08690.
- L-Valine <=> 3-Methyl-2-oxobutanoic acid. L-Valine + 2-Oxoglutarate <=> 3-Methyl-2-oxobutanoic acid + L-Glutamate (R01214, EC 2.6.1.42). Catalysed by branched-chain amino acid aminotransferase: EYQ97_04585.
- L-Isoleucine <=> (S)-3-Methyl-2-oxopentanoic acid. L-Isoleucine + 2-Oxoglutarate <=> (S)-3-Methyl-2-oxopentanoic acid + L-Glutamate (R02199, EC 2.6.1.42). Catalysed by branched-chain amino acid aminotransferase: EYQ97_04585.
